One subsystem of Lactobacillus kefiri strain KR (Tjmoutinho/Lactobacillus), a genome-scale metabolic model of Lentilactobacillus kefiri: 13 reactions and 16 genes.
The model file names no subsystems; reactions are grouped by the subsystem or pathway that their identifiers have in BiGG, VMH, KEGG or MetaCyc, so a group may be only a fragment of its pathway.

1. Succinate-semialdehyde:NADP+ oxidoreductase, EC 1.2.1.16, 1.2.1.79
   H2O + NADP + 4-Oxobutanoate -> NADPH + Succinate + 2 H+  (cytosol)
   Genes: 33962_._3_._peg_._64

2. N-Acetyl-L-aspartate amidohydrolase, EC 3.5.1.15
   H2O + N-Acetyl-L-aspartate <-> Acetate + L-Aspartate  (cytosol)
   Genes: 33962_._3_._peg_._446

3. L-aspartate:L-glutamine amido-ligase (AMP-forming), EC 6.3.5.4
   H2O + ATP + L-Aspartate + L-Glutamine -> PPi + AMP + L-Glutamate + 2 H+ + L-Asparagine  (cytosol)
   Genes: 33962_._3_._peg_._1933

4. L-Glutamate:ammonia ligase (ADP-forming), EC 6.3.1.2
   ATP + NH3 + L-Glutamate -> ADP + Phosphate + L-Glutamine + H+  (cytosol)
   Genes: 33962_._3_._peg_._1763 or 33962_._3_._peg_._484

5. L-Glutamate:NADP+ oxidoreductase (transaminating), EC 1.4.1.13
   NADP + 2 L-Glutamate <-> NADPH + 2-Oxoglutarate + L-Glutamine + H+  (cytosol)
   Genes: 33962_._3_._peg_._1718 and 33962_._3_._peg_._1719

6. L-Glutamate:NADP+ oxidoreductase (deaminating), EC 1.4.1.3, 1.4.1.4
   H2O + NADP + L-Glutamate <-> NADPH + NH3 + 2-Oxoglutarate + H+  (cytosol)
   Genes: 33962_._3_._peg_._1760

7. L-Aspartate:2-oxoglutarate aminotransferase, EC 2.6.1.1
   2-Oxoglutarate + L-Aspartate <-> L-Glutamate + Oxaloacetate  (cytosol)
   Genes: 33962_._3_._peg_._1292 or 33962_._3_._peg_._1372 or 33962_._3_._peg_._683

8. L-Asparagine amidohydrolase, EC 3.5.1.1, 3.5.1.38
   H2O + L-Asparagine -> NH3 + L-Aspartate  (cytosol)
   Genes: 33962_._3_._peg_._1134

9. L-Citrulline:L-aspartate ligase (AMP-forming), EC 6.3.4.5
   ATP + L-Aspartate + Citrulline <-> PPi + AMP + 2 H+ + L-Argininosuccinate  (cytosol)
   Genes: 33962_._3_._peg_._1005

10. 2-(Nomega-L-arginino)succinate arginine-lyase (fumarate-forming), EC 4.3.2.1
   L-Argininosuccinate <-> L-Arginine + Fumarate  (cytosol)
   Genes: 33962_._3_._peg_._1004

11. L-Aspartate ammonia-lyase, EC 3.5.1.38, 4.3.1.1
   L-Aspartate <-> NH3 + Fumarate  (cytosol)
   Genes: 33962_._3_._peg_._513

12. Succinate-semialdehyde:NAD+ oxidoreductase, EC 1.2.1.16, 1.2.1.24
   H2O + NAD + 4-Oxobutanoate -> NADH + Succinate + 2 H+  (cytosol)
   Genes: 33962_._3_._peg_._64

13. Carbon-dioxide:ammonia ligase (ADP-forming,carbamate-phosphorylating), EC 6.3.4.16, 6.3.4.16-
   H2O + 2 ATP + CO2 + NH3 <-> 2 ADP + Phosphate + 3 H+ + Carbamoylphosphate  (cytosol)
   Genes: 33962_._3_._peg_._127

Genes: 33962_._3_._peg_._64, 33962_._3_._peg_._1933, 33962_._3_._peg_._1004, 33962_._3_._peg_._446, 33962_._3_._peg_._1763, 33962_._3_._peg_._484, 33962_._3_._peg_._127, 33962_._3_._peg_._1760, 33962_._3_._peg_._1292, 33962_._3_._peg_._1372, 33962_._3_._peg_._683, 33962_._3_._peg_._1005, 33962_._3_._peg_._1718, 33962_._3_._peg_._1719, 33962_._3_._peg_._1134, 33962_._3_._peg_._513

Subsystem: Alanine, aspartate and glutamate metabolism